A KEGG organism pathway
Organism: Portunus trituberculatus (swimming crab) (Eukaryotes > Animals > other Arthropods > Crustaceans)
Derived from the reference map by orthology, which does not show that the pathway is active here.

Reaction sequence 1:
Step 1: C22970 => C22971. C22970 + H2O <=> C22971 + Hexadecanoic acid (R13398, EC 3.-.-.-). Catalysed by GPI inositol-deacylase: 123510085.
Step 2: C22971 => C22963. C22971 + H2O <=> C22963 + Ethanolamine phosphate (R13399, EC 3.1.-.-). Catalysed by ethanolamine phosphate phosphodiesterase: PGAP5 (123510509).
Step 3: C22963 => C22964. C22963 + H2O <=> C22964 + Unsaturated fatty acid (R13394, EC 3.1.1.-). Catalysed by post-GPI attachment to proteins factor 3: PGAP3 (123498860).
Step 4: C22964 => C22965. C22964 + Stearoyl-CoA <=> C22965 + CoA (R13396, EC 2.3.1.-). Catalysed by post-GPI attachment to proteins factor 2: 123510751, 123510967.

Reaction sequence 2:
Step 1: 1-Phosphatidyl-D-myo-inositol => (GlcNAc)1 (Ino-P)1. UDP-N-acetyl-D-glucosamine + 1-Phosphatidyl-D-myo-inositol <=> UDP + G00143 (R05916, EC 2.4.1.198). Catalysed by phosphatidylinositol N-acetylglucosaminyltransferase subunit A: PIG-A (123498254); phosphatidylinositol N-acetylglucosaminyltransferase subunit H: 123514847; phosphatidylinositol N-acetylglucosaminyltransferase subunit C: PIG-C (123513920); phosphatidylinositol N-acetylglucosaminyltransferase subunit Q: PIG-Q (123511489).
Step 2: (GlcNAc)1 (Ino-P)1 => (GlcN)1 (Ino-P)1. G00143 + H2O <=> G00144 + Acetate (R05917, EC 3.5.1.89). Catalysed by N-acetylglucosaminylphosphatidylinositol deacetylase: PIG-L (123503456).
Step 3: (GlcN)1 (Ino-P)1 => (GlcN)1 (Ino(acyl)-P)1. G00144 + Palmitoyl-CoA <=> G00145 + CoA (R05918, EC 2.3.-.-). Catalysed by glucosaminylphosphatidylinositol acyltransferase: 123512635.
Step 4: (GlcN)1 (Ino(acyl)-P)1 => (GlcN)1 (Ino(acyl)-P)1 (Man)1. Dolichyl phosphate D-mannose + G00145 <=> Dolichyl phosphate + G00146 (R05919, EC 2.4.1.-). Catalysed by GPI mannosyltransferase 1 subunit M: PIG-M (123515220); GPI mannosyltransferase 1 subunit X: 123502914.
Step 5: (GlcN)1 (Ino(acyl)-P)1 (Man)1 <=> (GlcN)1 (Ino(acyl)-P)1 (Man)2. G00146 + Dolichyl phosphate D-mannose <=> G13128 + Dolichyl phosphate (R12350, EC 2.4.1.-). Catalysed by GPI mannosyltransferase 2: PIG-V (123502272).
Step 6: (GlcN)1 (Ino(acyl)-P)1 (Man)2 <=> (GlcN)1 (Ino(acyl)-P)1 (Man)2 (EtN)1 (P)1. G13128 + Phosphatidylethanolamine <=> G00148 + 1,2-Diacyl-sn-glycerol (R12351, EC 2.7.-.-). Catalysed by GPI ethanolamine phosphate transferase 1: PIG-N (123505154).
Step 7: (GlcN)1 (Ino(acyl)-P)1 (Man)2 (EtN)1 (P)1 => (GlcN)1 (Ino(acyl)-P)1 (Man)3 (EtN)1 (P)1. Dolichyl phosphate D-mannose + G00148 <=> Dolichyl phosphate + G00149 (R05922, EC 2.4.1.-). Catalysed by GPI mannosyltransferase 3: PIG-B (123510441).
Step 8: (GlcN)1 (Ino(acyl)-P)1 (Man)3 (EtN)1 (P)1 => (GlcN)1 (Ino(acyl)-P)1 (Man)3 (EtN)2 (P)2. Phosphatidylethanolamine + G00149 <=> 1,2-Diacyl-sn-glycerol + G13044 (R08107, EC 2.7.-.-). Catalysed by GPI ethanolamine phosphate transferase 2/3 subunit F: PIG-F (123518633); GPI ethanolamine phosphate transferase 3 subunit O: PIG-O (123510371).
Step 9: (GlcN)1 (Ino(acyl)-P)1 (Man)3 (EtN)2 (P)2 => (GlcN)1 (Ino(acyl)-P)1 (Man)3 (EtN)3 (P)3. Phosphatidylethanolamine + G13044 <=> 1,2-Diacyl-sn-glycerol + G13152 (R12702, EC 2.7.-.-). Catalysed by GPI ethanolamine phosphate transferase 2/3 subunit F: PIG-F; ethanolamine phosphate transferase 2 subunit G: PIG-G (123519466).

Further reactions:
* Dolichyl phosphate D-mannose + (GlcN)1 (Ino(acyl)-P)1 (Man)3 (EtN)1 (P)1 => (GlcN)1 (Ino(acyl)-P)1 (Man)4 (EtN)1 (P)1. Dolichyl phosphate D-mannose + G00149 <=> Dolichyl phosphate + G00140 (R07129, EC 2.4.1.-). Catalysed by GPI mannosyltransferase 4: PIG-Z (123501454).
* (GlcN)1 (Ino(acyl)-P)1 (Man)4 (EtN)1 (P)1 + Phosphatidylethanolamine => (GlcN)1 (Ino(acyl)-P)1 (Man)4 (EtN)2 (P)2. Phosphatidylethanolamine + G00140 <=> 1,2-Diacyl-sn-glycerol + G00141 (R05923, EC 2.7.-.-). Catalysed by GPI ethanolamine phosphate transferase 2/3 subunit F: PIG-F; GPI ethanolamine phosphate transferase 3 subunit O: PIG-O.
* (GlcN)1 (Ino(acyl)-P)1 (Man)4 (EtN)2 (P)2 + Phosphatidylethanolamine => (GlcN)1 (Ino(acyl)-P)1 (Man)4 (EtN)3 (P)3. Phosphatidylethanolamine + G00141 <=> 1,2-Diacyl-sn-glycerol + G00151 (R05924, EC 2.7.-.-). Catalysed by GPI ethanolamine phosphate transferase 2/3 subunit F: PIG-F; ethanolamine phosphate transferase 2 subunit G: PIG-G.
* C22972 => Hexadecanoic acid + C22966. C22972 + H2O <=> C22966 + Hexadecanoic acid (R12687, EC 3.-.-.-). Catalysed by GPI inositol-deacylase: 123510085.
* C22966 => C22967. C22966 + H2O <=> C22967 + Unsaturated fatty acid (R13395, EC 3.1.1.-). Catalysed by post-GPI attachment to proteins factor 3: PGAP3.
* (GalNAc)1 (GlcN)1 (Man)3 (EtN)2 (P)2 (protein)1 (Ino-P)1 => (Gal)1 (GalNAc)1 (GlcN)1 (Man)3 (EtN)2 (P)2 (protein)1 (Ino-P)1. UDP-D-galactose + G13350 <=> UDP + G13351 (R13391, EC 2.4.1.62). Catalysed by ganglioside galactosyltransferase: 123503416.

Other genes on the map:
* GAA1 (123498514): glycosylphosphatidylinositol anchor attachment 1 protein-like [K05289]
* 123517747: putative GPI-anchor transamidase [K05290]
* PIG-S (123507775): GPI transamidase component PIG-S-like [K05291]
* PIG-T (123506950): LOW QUALITY PROTEIN: GPI transamidase component PIG-T-like [K05292]
* PIG-U (123498526): phosphatidylinositol glycan anchor biosynthesis class U protein-like [K05293]

This pathway is Glycosylphosphatidylinositol (GPI)-anchor biosynthesis - Portunus trituberculatus (swimming crab).
KEGG pathway ptru00563
Class: Metabolism > Glycan biosynthesis and metabolism

Cell surface proteins can be attached to the cell membrane via the glycolipid structure called glycosylphosphatidylinositol (GPI) anchor. Hundreds of GPI-anchored proteins have been identified in many eukaryotes ranging from protozoa and fungi to mammals. All protein-linked GPI anchors share a common core structure, characterized by the substructure Man (a1-4) GlcN (a1-6) myo-inositol-1P-lipid. Biosynthesis of GPI anchors proceeds in three stages: (i) preassembly of a GPI precursor in the ER membrane, (ii) attachment of the GPI to the C-terminus of a newly synthesized protein in the lumen of the ER, and (iii) lipid remodeling and/or carbohydrate side-chain modifications in the ER and the Golgi. Defects of GPI anchor biosynthesis gene result in a genetic disorder, paroxysmal nocturnal hemoglobinuria.

Modules complete in this genome:
* GPI-anchor remodeling (M00983)
